# Lysine biosynthesis - Lignipirellula cremea
KEGG pathway lcre00300
Organism: Lignipirellula cremea (Prokaryotes > Bacteria > Planctomycetota > Lignipirellula)
Projected from a reference pathway through KEGG orthologs, so not all of it need apply to this organism.
Class: Metabolism > Amino acid metabolism

Lysine biosynthesis, DAP aminotransferase pathway, aspartate => lysine (module M00527, complete in this genome)
1) L-Aspartate => 4-Phospho-L-aspartate. ATP + L-Aspartate <=> ADP + 4-Phospho-L-aspartate (R00480, EC 2.7.2.4). Catalysed by aspartate kinase: lysC (Pla8534_10980).
2) 4-Phospho-L-aspartate => L-Aspartate 4-semialdehyde. L-Aspartate 4-semialdehyde + Orthophosphate + NADP+ <=> 4-Phospho-L-aspartate + NADPH + H+ (R02291, EC 1.2.1.11). Catalysed by aspartate-semialdehyde dehydrogenase: asd (Pla8534_58990).
3) L-Aspartate 4-semialdehyde => (2S,4S)-4-Hydroxy-2,3,4,5-tetrahydrodipicolinate. L-Aspartate 4-semialdehyde + Pyruvate <=> (2S,4S)-4-Hydroxy-2,3,4,5-tetrahydrodipicolinate + H2O (R10147, EC 4.3.3.7). Catalysed by 4-hydroxy-tetrahydrodipicolinate synthase: dapA_2 (Pla8534_38710).
4) (2S,4S)-4-Hydroxy-2,3,4,5-tetrahydrodipicolinate => 2,3,4,5-Tetrahydrodipicolinate. 2,3,4,5-Tetrahydrodipicolinate + NAD+ + H2O <=> (2S,4S)-4-Hydroxy-2,3,4,5-tetrahydrodipicolinate + NADH + H+ (R04198, EC 1.17.1.8). Catalysed by 4-hydroxy-tetrahydrodipicolinate reductase: dapB (Pla8534_20450). Alternatively: 2,3,4,5-Tetrahydrodipicolinate + NADP+ + H2O <=> (2S,4S)-4-Hydroxy-2,3,4,5-tetrahydrodipicolinate + NADPH + H+ (R04199, EC 1.17.1.8). Catalysed by 4-hydroxy-tetrahydrodipicolinate reductase: dapB.
5) 2,3,4,5-Tetrahydrodipicolinate <=> LL-2,6-Diaminoheptanedioate. LL-2,6-Diaminoheptanedioate + 2-Oxoglutarate <=> 2,3,4,5-Tetrahydrodipicolinate + L-Glutamate + H2O (R07613, EC 2.6.1.83). Catalysed by LL-diaminopimelate aminotransferase: dapL (Pla8534_60000).
6) LL-2,6-Diaminoheptanedioate <=> meso-2,6-Diaminoheptanedioate (R02735, EC 5.1.1.7). Catalysed by diaminopimelate epimerase: dapF (Pla8534_30390).
7) meso-2,6-Diaminoheptanedioate => L-Lysine. meso-2,6-Diaminoheptanedioate <=> L-Lysine + CO2 (R00451, EC 4.1.1.20). Catalysed by diaminopimelate decarboxylase: lysA (Pla8534_55340).

Further reactions
* 2-Oxoadipate <=> L-2-Aminoadipate. L-2-Aminoadipate + 2-Oxoglutarate <=> 2-Oxoadipate + L-Glutamate (R01939, EC 2.6.1.39). Catalysed by 2-aminoadipate transaminase: lysN (Pla8534_69790).
* N-Succinyl-2-L-amino-6-oxoheptanedioate <=> N-Succinyl-LL-2,6-diaminoheptanedioate. N-Succinyl-LL-2,6-diaminoheptanedioate + 2-Oxoglutarate <=> N-Succinyl-2-L-amino-6-oxoheptanedioate + L-Glutamate (R04475, EC 2.6.1.17). Catalysed by acetylornithine/N-succinyldiaminopimelate aminotransferase: argD (Pla8534_41420).
* meso-2,6-Diaminoheptanedioate => UDP-N-acetylmuramoyl-L-alanyl-gamma-D-glutamyl-meso-2,6-diaminopimelate. ATP + UDP-N-acetylmuramoyl-L-alanyl-D-glutamate + meso-2,6-Diaminoheptanedioate <=> ADP + Orthophosphate + UDP-N-acetylmuramoyl-L-alanyl-gamma-D-glutamyl-meso-2,6-diaminopimelate (R02788, EC 6.3.2.13). Catalysed by UDP-N-acetylmuramoyl-L-alanyl-D-glutamate--2,6-diaminopimelate ligase: Pla8534_12140.
* UDP-N-acetylmuramoyl-L-alanyl-gamma-D-glutamyl-meso-2,6-diaminopimelate => UDP-N-acetylmuramoyl-L-alanyl-D-glutamyl-6-carboxy-L-lysyl-D-alanyl-D-alanine. ATP + UDP-N-acetylmuramoyl-L-alanyl-gamma-D-glutamyl-meso-2,6-diaminopimelate + D-Alanyl-D-alanine <=> ADP + Orthophosphate + UDP-N-acetylmuramoyl-L-alanyl-D-glutamyl-6-carboxy-L-lysyl-D-alanyl-D-alanine (R04617, EC 6.3.2.10). Catalysed by UDP-N-acetylmuramoyl-tripeptide--D-alanyl-D-alanine ligase: murF (Pla8534_12130).
* L-Homoserine <=> L-Aspartate 4-semialdehyde. L-Homoserine + NAD+ <=> L-Aspartate 4-semialdehyde + NADH + H+ (R01773, EC 1.1.1.3). Catalysed by homoserine dehydrogenase: hom (Pla8534_38850).
* L-Homoserine <=> L-Aspartate 4-semialdehyde. L-Homoserine + NADP+ <=> L-Aspartate 4-semialdehyde + NADPH + H+ (R01775, EC 1.1.1.3). Catalysed by homoserine dehydrogenase: hom.

Modules complete in this genome
* Lysine biosynthesis, DAP aminotransferase pathway, aspartate => lysine (M00527)
